One subsystem of EMBL GEMs Legionella geestiana ATCC 49504, a genome-scale metabolic model of Legionella geestiana ATCC 49504: 6 reactions and 2 genes.
The model file names no subsystems; reactions are grouped by the subsystem or pathway that their identifiers have in BiGG, VMH, KEGG or MetaCyc, so a group may be only a fragment of its pathway.

1. Mevalonate kinase  atp, EC 2.7.1.36
   ATP + R Mevalonate => ADP + H+ + R 5 Phosphomevalonate  (cytosol)
   Genes: WP_035902579.1

2. Phosphomevalonate kinase, EC 2.7.4.2
   ATP + R 5 Phosphomevalonate => ADP + R 5 Diphosphomevalonate  (cytosol)

3. Diphosphomevalonate decarboxylase, EC 4.1.1.33
   ATP + R 5 Diphosphomevalonate => ADP + CO2 + Isopentenyl diphosphate + Phosphate  (cytosol)
   Genes: WP_028386658.1

4. Mevalonate kinase  ctp, EC 2.7.1.36
   CTP + R Mevalonate => CDP + H+ + R 5 Phosphomevalonate  (cytosol)
   Genes: WP_035902579.1

5. Mevalonate kinase  gtp, EC 2.7.1.36
   GTP + R Mevalonate => GDP + H+ + R 5 Phosphomevalonate  (cytosol)
   Genes: WP_035902579.1

6. Mevalonate kinase  utp, EC 2.7.1.36
   UTP + R Mevalonate => H+ + UDP + R 5 Phosphomevalonate  (cytosol)
   Genes: WP_035902579.1

Genes: WP_028386658.1, WP_035902579.1

Subsystem: Sterol Biosynthesis